arsenate reduction (respiratory)

Organism: Zea mays M37W
Source: MaizeGDB_E2P2_M37W E2P2 pathway table (computationally predicted pathway/genome database)

Identifier: PWY-4601
Pathway class: Anaerobic Respiration
Expected taxonomic range: Bacteria

Steps:
1. arsenous acid + an oxidized electron carrier + H2O <=> arsenate + a reduced two electron carrier + 2 H+ (EC 1.20.99.1; 1.20.99.1-RXN)
   enzyme: arsenate reductase (donor), encoded by Zm00032ab410640

Genes (1): Zm00032ab410640
